Pathway: Purine metabolism - Roseivirga spongicola
KEGG pathway rsr00230
Organism: Roseivirga spongicola (Prokaryotes > Bacteria > Bacteroidota > Roseivirga)
Derived from the reference map by orthology, which does not show that the pathway is active here.
Class: Metabolism > Nucleotide metabolism

De novo purine biosynthesis, PRPP + glutamine => IMP (module M00048, complete in this genome)
(1) 5-Phospho-alpha-D-ribose 1-diphosphate + L-Glutamine => 5-Phosphoribosylamine. 5-Phosphoribosylamine + Diphosphate + L-Glutamate <=> L-Glutamine + 5-Phospho-alpha-D-ribose 1-diphosphate + H2O (R01072, EC 2.4.2.14). Catalysed by amidophosphoribosyltransferase: T7867_08425.
(2) 5-Phosphoribosylamine => 5'-Phosphoribosylglycinamide. ATP + 5-Phosphoribosylamine + Glycine <=> ADP + Orthophosphate + 5'-Phosphoribosylglycinamide (R04144, EC 6.3.4.13). Catalysed by phosphoribosylamine---glycine ligase: purD (T7867_08255).
(3) 5'-Phosphoribosylglycinamide => 5'-Phosphoribosyl-N-formylglycinamide. 10-Formyltetrahydrofolate + 5'-Phosphoribosylglycinamide <=> Tetrahydrofolate + 5'-Phosphoribosyl-N-formylglycinamide (R04325, EC 2.1.2.2). Catalysed by phosphoribosylglycinamide formyltransferase 1: purN (T7867_07280).
(4) 5'-Phosphoribosyl-N-formylglycinamide => 2-(Formamido)-N1-(5'-phosphoribosyl)acetamidine. ATP + 5'-Phosphoribosyl-N-formylglycinamide + L-Glutamine + H2O <=> ADP + Orthophosphate + 2-(Formamido)-N1-(5'-phosphoribosyl)acetamidine + L-Glutamate (R04463, EC 6.3.5.3). Catalysed by phosphoribosylformylglycinamidine synthase: purL (T7867_00120).
(5) 2-(Formamido)-N1-(5'-phosphoribosyl)acetamidine => Aminoimidazole ribotide. ATP + 2-(Formamido)-N1-(5'-phosphoribosyl)acetamidine <=> ADP + Orthophosphate + Aminoimidazole ribotide (R04208, EC 6.3.3.1). Catalysed by phosphoribosylformylglycinamidine cyclo-ligase: T7867_06990.
(6) Aminoimidazole ribotide => 5-Carboxyamino-1-(5-phospho-D-ribosyl)imidazole. ATP + Aminoimidazole ribotide + HCO3- <=> ADP + Orthophosphate + 5-Carboxyamino-1-(5-phospho-D-ribosyl)imidazole (R07404, EC 6.3.4.18). Catalysed by 5-(carboxyamino)imidazole ribonucleotide synthase: T7867_04295.
(7) 5-Carboxyamino-1-(5-phospho-D-ribosyl)imidazole <=> 1-(5-Phospho-D-ribosyl)-5-amino-4-imidazolecarboxylate (R07405, EC 5.4.99.18). Catalysed by 5-(carboxyamino)imidazole ribonucleotide mutase: purE (T7867_04300).
(8) 1-(5-Phospho-D-ribosyl)-5-amino-4-imidazolecarboxylate <=> 1-(5'-Phosphoribosyl)-5-amino-4-(N-succinocarboxamide)-imidazole. ATP + 1-(5-Phospho-D-ribosyl)-5-amino-4-imidazolecarboxylate + L-Aspartate <=> ADP + Orthophosphate + 1-(5'-Phosphoribosyl)-5-amino-4-(N-succinocarboxamide)-imidazole (R04591, EC 6.3.2.6). Catalysed by phosphoribosylaminoimidazole-succinocarboxamide synthase: T7867_18645.
(9) 1-(5'-Phosphoribosyl)-5-amino-4-(N-succinocarboxamide)-imidazole <=> 1-(5'-Phosphoribosyl)-5-amino-4-imidazolecarboxamide. 1-(5'-Phosphoribosyl)-5-amino-4-(N-succinocarboxamide)-imidazole <=> Fumarate + 1-(5'-Phosphoribosyl)-5-amino-4-imidazolecarboxamide (R04559, EC 4.3.2.2). Catalysed by adenylosuccinate lyase: purB (T7867_09390).
(10) 1-(5'-Phosphoribosyl)-5-amino-4-imidazolecarboxamide => 1-(5'-Phosphoribosyl)-5-formamido-4-imidazolecarboxamide. 10-Formyltetrahydrofolate + 1-(5'-Phosphoribosyl)-5-amino-4-imidazolecarboxamide <=> Tetrahydrofolate + 1-(5'-Phosphoribosyl)-5-formamido-4-imidazolecarboxamide (R04560, EC 2.1.2.3). Catalysed by phosphoribosylaminoimidazolecarboxamide formyltransferase / IMP cyclohydrolase: purH (T7867_07275).
(11) 1-(5'-Phosphoribosyl)-5-formamido-4-imidazolecarboxamide <=> IMP. IMP + H2O <=> 1-(5'-Phosphoribosyl)-5-formamido-4-imidazolecarboxamide (R01127, EC 3.5.4.10). Catalysed by phosphoribosylaminoimidazolecarboxamide formyltransferase / IMP cyclohydrolase: purH.

Guanine ribonucleotide biosynthesis, IMP => GDP,GTP (module M00050, complete in this genome)
(1) IMP => Xanthosine 5'-phosphate. IMP + NAD+ + H2O <=> Xanthosine 5'-phosphate + NADH + H+ (R01130, EC 1.1.1.205). Catalysed by IMP dehydrogenase: guaB (T7867_03040).
(2) Xanthosine 5'-phosphate => GMP. ATP + Xanthosine 5'-phosphate + Ammonia <=> AMP + Diphosphate + GMP (R01230, EC 6.3.5.2). Catalysed by GMP synthase (glutamine-hydrolysing): guaA (T7867_00310). Alternatively: ATP + Xanthosine 5'-phosphate + L-Glutamine + H2O <=> AMP + Diphosphate + GMP + L-Glutamate (R01231, EC 6.3.5.2). Catalysed by GMP synthase (glutamine-hydrolysing): guaA.
(3) GMP <=> GDP. ATP + GMP <=> ADP + GDP (R00332, EC 2.7.4.8). Catalysed by guanylate kinase: gmk (T7867_09980).
(4) GDP <=> GTP. ATP + GDP <=> ADP + GTP (R00330, EC 2.7.4.6). Catalysed by nucleoside-diphosphate kinase: T7867_03090.

Adenine ribonucleotide biosynthesis, IMP => ADP,ATP (module M00049, complete in this genome)
(1) IMP => N6-(1,2-Dicarboxyethyl)-AMP. GTP + IMP + L-Aspartate <=> GDP + Orthophosphate + N6-(1,2-Dicarboxyethyl)-AMP (R01135, EC 6.3.4.4). Catalysed by adenylosuccinate synthase: T7867_09310.
(2) N6-(1,2-Dicarboxyethyl)-AMP => AMP. N6-(1,2-Dicarboxyethyl)-AMP <=> Fumarate + AMP (R01083, EC 4.3.2.2). Catalysed by adenylosuccinate lyase: purB.
(3) AMP <=> ADP. ATP + AMP <=> 2 ADP (R00127, EC 2.7.4.3). Catalysed by adenylate kinase: T7867_05240.
(4) ADP <=> ATP. ATP + NDP <=> ADP + Nucleoside triphosphate (R00331, EC 2.7.4.6). Catalysed by nucleoside-diphosphate kinase: T7867_03090.

Deoxyribonucleotide biosynthesis, ADP/GDP/CDP/UDP => dATP/dGTP/dCTP/dUTP (module M00053, complete in this genome)
(1) ADP => dADP. dADP + Thioredoxin disulfide + H2O <=> Thioredoxin + ADP (R02017, EC 1.17.4.1). Catalysed by ribonucleoside-diphosphate reductase alpha chain: T7867_04580; ribonucleoside-diphosphate reductase beta chain: T7867_04585.
(2) dADP <=> dATP. ATP + dADP <=> ADP + dATP (R01137, EC 2.7.4.6). Catalysed by nucleoside-diphosphate kinase: T7867_03090.
(3) New starting compound: GDP => dGDP. dGDP + Thioredoxin disulfide + H2O <=> GDP + Thioredoxin (R02019, EC 1.17.4.1). Catalysed by ribonucleoside-diphosphate reductase alpha chain: T7867_04580; ribonucleoside-diphosphate reductase beta chain: T7867_04585.
(4) dGDP <=> dGTP. ATP + dGDP <=> ADP + dGTP (R01857, EC 2.7.4.6). Catalysed by nucleoside-diphosphate kinase: T7867_03090.
(5) New starting compound: CDP => dCDP. dCDP + Thioredoxin disulfide + H2O <=> Thioredoxin + CDP (R02024, EC 1.17.4.1). Catalysed by ribonucleoside-diphosphate reductase alpha chain: T7867_04580; ribonucleoside-diphosphate reductase beta chain: T7867_04585.
(6) dCDP => dCTP. ATP + dCDP <=> ADP + dCTP (R02326, EC 2.7.4.6). Catalysed by nucleoside-diphosphate kinase: T7867_03090.
(7) New starting compound: UDP => dUDP. dUDP + Thioredoxin disulfide + H2O <=> Thioredoxin + UDP (R02018, EC 1.17.4.1). Catalysed by ribonucleoside-diphosphate reductase alpha chain: T7867_04580; ribonucleoside-diphosphate reductase beta chain: T7867_04585.
(8) dUDP => dUTP. ATP + dUDP <=> ADP + dUTP (R02331, EC 2.7.4.6). Catalysed by nucleoside-diphosphate kinase: T7867_03090.

Guanine ribonucleotide degradation, GMP => Urate (module M00959, partly present)
(1) GMP => Guanosine. GMP + H2O <=> Guanosine + Orthophosphate (R01227, EC 3.1.3.5). Catalysed by 5'-nucleotidase: T7867_03550; 5'/3'-nucleotidase: surE (T7867_12285).
(2) Guanosine <=> Guanine. Guanosine + Orthophosphate <=> Guanine + alpha-D-Ribose 1-phosphate (R02147, EC 2.4.2.1). Catalysed by purine-nucleoside phosphorylase: T7867_09715.
(3) Guanine => Xanthine. Reaction R01676. No gene is listed for this step.
(4) Xanthine => Urate. Xanthine + NAD+ + H2O <=> Urate + NADH + H+ (R02103, EC 1.17.1.4). Catalysed by xanthine dehydrogenase large subunit: T7867_16110.

Further reactions
IMP => Inosine. IMP + H2O <=> Inosine + Orthophosphate (R01126, EC 3.1.3.5). Catalysed by 5'-nucleotidase: T7867_03550; 5'/3'-nucleotidase: surE.
AMP => Adenosine. AMP + H2O <=> Adenosine + Orthophosphate (R00183, EC 3.1.3.5). Catalysed by 5'-nucleotidase: T7867_03550; 5'/3'-nucleotidase: surE.
Inosine <=> Hypoxanthine. Inosine + Orthophosphate <=> Hypoxanthine + alpha-D-Ribose 1-phosphate (R01863, EC 2.4.2.1). Catalysed by purine-nucleoside phosphorylase: T7867_09715.
Hypoxanthine => Xanthine. Hypoxanthine + NAD+ + H2O <=> Xanthine + NADH + H+ (R01768, EC 1.17.1.4). Catalysed by xanthine dehydrogenase large subunit: T7867_16110.
D-Ribose 5-phosphate => 5-Phospho-alpha-D-ribose 1-diphosphate. ATP + D-Ribose 5-phosphate <=> AMP + 5-Phospho-alpha-D-ribose 1-diphosphate (R01049, EC 2.7.6.1). Catalysed by ribose-phosphate pyrophosphokinase: T7867_17690.
AMP => Adenine. AMP + H2O <=> Adenine + D-Ribose 5-phosphate (R00182, EC 3.2.2.4). Catalysed by AMP nucleosidase: T7867_19310.
Adenine => Hypoxanthine. Adenine + H2O <=> Hypoxanthine + Ammonia (R01244, EC 3.5.4.2). Catalysed by adenine deaminase: ade (T7867_18100).
Hypoxanthine => IMP. IMP + Diphosphate <=> Hypoxanthine + 5-Phospho-alpha-D-ribose 1-diphosphate (R01132, EC 2.4.2.8). Catalysed by hypoxanthine phosphoribosyltransferase: hpt (T7867_05235).
Adenine <=> Deoxyadenosine. Deoxyadenosine + Orthophosphate <=> Adenine + 2-Deoxy-D-ribose 1-phosphate (R02557, EC 2.4.2.1). Catalysed by purine-nucleoside phosphorylase: T7867_09715.
Deoxyadenosine => dAMP. ATP + Deoxyadenosine <=> ADP + dAMP (R02089, EC 2.7.1.76). Catalysed by deoxyadenosine/deoxycytidine kinase: T7867_17000.
dAMP <=> dADP. ATP + dAMP <=> ADP + dADP (R01547, EC 2.7.4.3). Catalysed by adenylate kinase: T7867_05240.
dAMP <=> Deoxyadenosine. dAMP + H2O <=> Deoxyadenosine + Orthophosphate (R02088, EC 3.1.3.5). Catalysed by 5'-nucleotidase: T7867_03550; 5'/3'-nucleotidase: surE.
Deoxyinosine <=> Hypoxanthine. Deoxyinosine + Orthophosphate <=> Hypoxanthine + 2-Deoxy-D-ribose 1-phosphate (R02748, EC 2.4.2.1). Catalysed by purine-nucleoside phosphorylase: T7867_09715.
Adenosine <=> Adenine. Adenosine + Orthophosphate <=> Adenine + alpha-D-Ribose 1-phosphate (R01561, EC 2.4.2.1). Catalysed by purine-nucleoside phosphorylase: T7867_09715.
Xanthine => Xanthosine 5'-phosphate. Xanthosine 5'-phosphate + Diphosphate <=> Xanthine + 5-Phospho-alpha-D-ribose 1-diphosphate (R02142, EC 2.4.2.8). Catalysed by hypoxanthine phosphoribosyltransferase: hpt.
Xanthosine 5'-phosphate => Xanthosine. Xanthosine 5'-phosphate + H2O <=> Xanthosine + Orthophosphate (R02719, EC 3.1.3.5). Catalysed by 5'-nucleotidase: T7867_03550; 5'/3'-nucleotidase: surE.
Xanthosine <=> Xanthine. Xanthosine + Orthophosphate <=> Xanthine + alpha-D-Ribose 1-phosphate (R02297, EC 2.4.2.1). Catalysed by purine-nucleoside phosphorylase: T7867_09715.
ATP => 3',5'-Cyclic AMP. ATP <=> 3',5'-Cyclic AMP + Diphosphate (R00089, EC 4.6.1.1). Catalysed by adenylate cyclase: T7867_01015, T7867_13295, T7867_18895.
3',5'-Cyclic AMP => AMP. 3',5'-Cyclic AMP + H2O <=> AMP (R00191, EC 3.1.4.53). Catalysed by 3',5'-cyclic-AMP phosphodiesterase: T7867_14360.
Guanine => GMP. GMP + Diphosphate <=> Guanine + 5-Phospho-alpha-D-ribose 1-diphosphate (R01229, EC 2.4.2.8). Catalysed by hypoxanthine phosphoribosyltransferase: hpt.
dGTP => dGMP. dGTP + H2O <=> dGMP + Diphosphate (R01855, EC 3.6.1.-). Catalysed by XTP/dITP diphosphohydrolase: rdgB (T7867_03070).
dGMP <=> Deoxyguanosine. dGMP + H2O <=> Deoxyguanosine + Orthophosphate (R01968, EC 3.1.3.5). Catalysed by 5'-nucleotidase: T7867_03550; 5'/3'-nucleotidase: surE.
dGMP <=> dGDP. ATP + dGMP <=> ADP + dGDP (R02090, EC 2.7.4.8). Catalysed by guanylate kinase: gmk.
N6-Succino-2-amino-2'-deoxyadenylate => dZMP. N6-Succino-2-amino-2'-deoxyadenylate <=> dZMP + Fumarate (R12851, EC 4.3.2.2). Catalysed by adenylosuccinate lyase: purB.
dZMP => dZDP. dZMP + ATP <=> dZDP + ADP (R12852, EC 2.7.4.8). Catalysed by guanylate kinase: gmk.
dZDP => dZTP. dZDP + ATP <=> dZTP + ADP (R12853, EC 2.7.4.6). Catalysed by nucleoside-diphosphate kinase: T7867_03090.
Deoxyguanosine <=> Guanine. Deoxyguanosine + Orthophosphate <=> Guanine + 2-Deoxy-D-ribose 1-phosphate (R01969, EC 2.4.2.1). Catalysed by purine-nucleoside phosphorylase: T7867_09715.
dGTP => Deoxyguanosine. dGTP + H2O <=> Deoxyguanosine + Triphosphate (R01856, EC 3.1.5.1). Catalysed by dGTPase: dgt (T7867_06810).
GTP => Guanosine 3'-diphosphate 5'-triphosphate. ATP + GTP <=> AMP + Guanosine 3'-diphosphate 5'-triphosphate (R00429, EC 2.7.6.5). Catalysed by GTP diphosphokinase / guanosine-3',5'-bis(diphosphate) 3'-diphosphatase: T7867_09295.
Guanosine 3'-diphosphate 5'-triphosphate <=> Guanosine 3',5'-bis(diphosphate). Guanosine 3'-diphosphate 5'-triphosphate + H2O <=> Guanosine 3',5'-bis(diphosphate) + Orthophosphate (R03409, EC 3.6.1.11, 3.6.1.40). Catalysed by exopolyphosphatase / guanosine-5'-triphosphate,3'-diphosphate pyrophosphatase: T7867_10345, T7867_15310.
Guanosine 3',5'-bis(diphosphate) <=> GDP. Guanosine 3',5'-bis(diphosphate) + H2O <=> GDP + Diphosphate (R00336, EC 3.1.7.2). Catalysed by GTP diphosphokinase / guanosine-3',5'-bis(diphosphate) 3'-diphosphatase: T7867_09295.
GTP => 3',5'-Cyclic GMP. GTP <=> 3',5'-Cyclic GMP + Diphosphate (R00434, EC 4.6.1.1). Catalysed by adenylate cyclase: T7867_01015, T7867_13295, T7867_18895.
ITP => IDP. ITP + H2O <=> IDP + Orthophosphate (R00719, EC 3.6.1.73). Catalysed by inosine/xanthosine triphosphatase: yjjX (T7867_06165).
IDP <=> ITP. ATP + IDP <=> ADP + ITP (R00722, EC 2.7.4.6). Catalysed by nucleoside-diphosphate kinase: T7867_03090.
ITP => IMP. ITP + H2O <=> IMP + Diphosphate (R00720, EC 3.6.1.66). Catalysed by XTP/dITP diphosphohydrolase: rdgB.
alpha-D-Ribose 1-phosphate <=> D-Ribose 5-phosphate (R01057, EC 5.4.2.2). Catalysed by phosphoglucomutase: T7867_14285.
XTP => Xanthosine 5'-phosphate. XTP + H2O <=> Xanthosine 5'-phosphate + Diphosphate (R02720, EC 3.6.1.66). Catalysed by XTP/dITP diphosphohydrolase: rdgB.
dIDP <=> dITP. ATP + dIDP <=> ADP + dITP (R03530, EC 2.7.4.6). Catalysed by nucleoside-diphosphate kinase: T7867_03090.
dITP => 2'-Deoxyinosine 5'-phosphate. dITP + H2O <=> 2'-Deoxyinosine 5'-phosphate + Diphosphate (R03531, EC 3.6.1.66). Catalysed by XTP/dITP diphosphohydrolase: rdgB.
3'-AMP => Adenosine. 3'-AMP + H2O <=> Adenosine + Orthophosphate (R01562, EC 3.1.3.6). Catalysed by 5'/3'-nucleotidase: surE.
Guanosine 3'-phosphate => Guanosine. Guanosine 3'-phosphate + H2O <=> Guanosine + Orthophosphate (R02148, EC 3.1.3.6). Catalysed by 5'/3'-nucleotidase: surE.
Sulfate => Adenylyl sulfate. ATP + Sulfate <=> Diphosphate + Adenylyl sulfate (R00529, EC 2.7.7.4). Catalysed by sulfate adenylyltransferase subunit 1: T7867_07335; sulfate adenylyltransferase subunit 2: cysD (T7867_07330).
Adenylyl sulfate => 3'-Phosphoadenylyl sulfate. ATP + Adenylyl sulfate <=> ADP + 3'-Phosphoadenylyl sulfate (R00509, EC 2.7.1.25). Catalysed by adenylylsulfate kinase: cysC (T7867_07325).

Compounds on the reference map, across all species
ATP; ADP; CO2; Ammonia; AMP; GDP; Glycine; DNA; GTP; RNA; Glyoxylate; 3'-Phosphoadenylyl sulfate; Adenosine 3',5'-bisphosphate; Sulfate; L-Glutamine; ITP; Urea; IDP; D-Ribose 5-phosphate; 5-Phospho-alpha-D-ribose 1-diphosphate; IMP; dATP; GMP; Adenine; Carbamoyl phosphate; dADP; Oxalate; Adenosine; Adenylyl sulfate; Guanine; Hypoxanthine; dGTP; HCO3-; Inosine; ADP-ribose; Deoxyguanosine; dAMP; dGDP; dGMP; Urate; Xanthine; Guanosine; Allantoate; Deoxyadenosine; 3',5'-Cyclic AMP; (S)-Ureidoglycolate; alpha-D-Ribose 1-phosphate; Xanthosine 5'-phosphate; XTP; Oxalureate; 3',5'-Cyclic GMP; Guanosine 3',5'-bis(diphosphate); P1,P4-Bis(5'-adenosyl)tetraphosphate; P1,P4-Bis(5'-guanosyl) tetraphosphate; dIDP; dITP; 3'-AMP; Oxamate; Xanthosine; (S)-Ureidoglycine; (R)(-)-Allantoin; (S)-Allantoin; 2',3'-Cyclic AMP; N-Formiminoglycine; 5-Phosphoribosylamine; Aminoimidazole ribotide; Adenosine tetraphosphate; Inosine 5'-tetraphosphate; N6-(1,2-Dicarboxyethyl)-AMP; 5'-Phosphoribosylglycinamide; 5-Amino-4-imidazolecarboxyamide; 5'-Phosphoribosyl-N-formylglycinamide; P1,P4-Bis(5'-xanthosyl) tetraphosphate; Guanosine 3'-diphosphate 5'-triphosphate; 2-(Formamido)-N1-(5'-phosphoribosyl)acetamidine; 1-(5'-Phosphoribosyl)-5-amino-4-imidazolecarboxamide; 1-(5'-Phosphoribosyl)-5-formamido-4-imidazolecarboxamide; 1-(5-Phospho-D-ribosyl)-5-amino-4-imidazolecarboxylate; 1-(5'-Phosphoribosyl)-5-amino-4-(N-succinocarboxamide)-imidazole; 5-Aminoimidazole; Deoxyinosine; Urate-3-ribonucleoside; 5-Ureido-4-imidazole carboxylate; 5-Amino-4-imidazole carboxylate; Acetyl adenylate; Guanosine 3'-phosphate; 2',3'-Cyclic GMP; Imidazolone; 2'-Deoxyinosine 5'-phosphate; P1,P3-Bis(5'-adenosyl) triphosphate; 5'-Benzoylphosphoadenosine; 5'-Butyrylphosphoinosine; 5-Hydroxyisourate; 5-Hydroxy-2-oxo-4-ureido-2,5-dihydro-1H-imidazole-5-carboxylate; 5-Carboxyamino-1-(5-phospho-D-ribosyl)imidazole; N6-Succino-2-amino-2'-deoxyadenylate; dZMP; dZDP; dZTP; 8-Hydroxyadenine; 2,8-Dihydroxyadenine

Modules complete in this genome
De novo purine biosynthesis, PRPP + glutamine => IMP (M00048)
Adenine ribonucleotide biosynthesis, IMP => ADP,ATP (M00049)
Guanine ribonucleotide biosynthesis, IMP => GDP,GTP (M00050)
Deoxyribonucleotide biosynthesis, ADP/GDP/CDP/UDP => dATP/dGTP/dCTP/dUTP (M00053)
PRPP biosynthesis, ribose-5P => PRPP (M00005)

Related pathways
Pentose phosphate pathway; Arginine biosynthesis; Alanine, aspartate and glutamate metabolism; Glycine, serine and threonine metabolism; Histidine metabolism; Glyoxylate and dicarboxylate metabolism; Thiamine metabolism; Riboflavin metabolism; Folate biosynthesis
